Dimethylallyl diphosphate biosynthesis in Longimonas halophila

Class: Isoprenoid biosynthesis. Proteins placed by automatic annotation (unreviewed entries).

Other members. Genes: CRI93_06700 (A0A2H3P1B8)
